Organism: Mus musculus (translated from human by orthology)

Regulation collected from pathway and interaction resources:
Adm (Pro-adrenomedullin) activates [this gene product] [CellPhoneDB, CellTalkDB, Cellinker, Guide2Pharma, HINT, Reactome, connectomeDB2020; PMID 14712479, 27391260, 10347248, 11693189, 12565884, 15692146, 32296767, 30139742]
Calca (Calcitonin) activates [this gene product] [CellTalkDB, Cellinker, Guide2Pharma, Reactome; PMID 26423127, 30139742, 10347248, 11033437, 11693189, 12565884, 14722252, 15692146]
Calca (Calcitonin gene-related peptide 1) activates [this gene product] [CellTalkDB, Cellinker, Guide2Pharma, Reactome; PMID 26423127, 30139742, 10347248, 11033437, 11693189, 12565884, 14722252, 15692146]
Adm2 (Protein ADM2) activates [this gene product] [CellTalkDB, Cellinker, Guide2Pharma, HINT, Reactome, connectomeDB2020; PMID 27013657, 20596793, 21658025, 29059473, 32296767, 30139742]
Iapp (Islet amyloid polypeptide) activates [this gene product] [CellTalkDB, Fantom5, Guide2Pharma, HINT, Reactome, STRING, iTALK; PMID 25409149, 24169554, 37537379]
Adcyap1 (Pituitary adenylate cyclase-activating polypeptide) acts on [this gene product] [CellTalkDB, Reactome; PMID 23745705]
Avp (Vasopressin-neurophysin 2-copeptin) acts on [this gene product] [CellTalkDB, Reactome; PMID 32196115]
Cga (Glycoprotein hormones alpha chain) acts on [this gene product] [CellTalkDB, Reactome; PMID 32196115]
Crh (Corticotropin-releasing hormone) acts on [this gene product] [CellTalkDB, Reactome; PMID 32196115]
Dclk3 (Serine/threonine-protein kinase DCLK3) acts on [this gene product] [Cellinker; PMID 30139742]
Fshb (Follitropin subunit beta) acts on [this gene product] [CellTalkDB, Reactome; PMID 32196115]
Gcg (Pro-glucagon) acts on [this gene product] [CellTalkDB, Reactome; PMID 19886671]
Ghrh (Somatoliberin) acts on [this gene product] [CellTalkDB, Reactome; PMID 32196115]
Gip (Gastric inhibitory polypeptide) acts on [this gene product] [CellTalkDB, Reactome; PMID 32196115]
Insl3 acts on [this gene product] [CellTalkDB, Reactome; PMID 32196115]
Lhb acts on [this gene product] [CellTalkDB, Reactome; PMID 32196115]
Nps (Neuropeptide S) acts on [this gene product] [CellTalkDB, Reactome; PMID 32196115]
Pomc (Pro-opiomelanocortin) acts on [this gene product] [CellTalkDB, Reactome; PMID 32196115]
Pth (Parathyroid hormone) acts on [this gene product] [CellTalkDB, Reactome; PMID 32196115]
Pth2 (Tuberoinfundibular peptide of 39 residues) acts on [this gene product] [CellTalkDB, Reactome; PMID 12446722]
Pthlh acts on [this gene product] [CellTalkDB, Reactome; PMID 32196115]
Rln1 acts on [this gene product] [CellTalkDB, Reactome; PMID 32196115]
Rln3 (Relaxin-3) acts on [this gene product] [CellTalkDB, Reactome; PMID 32196115]
Sct (Secretin) acts on [this gene product] [CellTalkDB, Reactome; PMID 32196115]
Tshb acts on [this gene product] [CellTalkDB, Reactome; PMID 32196115]
Vip acts on [this gene product] [CellTalkDB, Reactome; PMID 23745705]
Myc (Myc proto-oncogene protein) regulates transcription of [this gene product] [HTRIdb; PMID 18414489]
Binding partners, no direction known: Calcr [HINT, HPRD; PMID 35324283, 37537379, 10385705]; Calcrl [HINT, HPMR, HPRD; PMID 11387328, 12093471, 12419522, 32296767]; Hspb3 [HPRD, SPIKE; PMID 16169070]; Pdcd6ip [HPRD, SPIKE; PMID 16169070]

Target: Ramp3
Identifier: Q9WUP1
Protein name: Receptor activity-modifying protein 3